A KEGG organism pathway
Organism: Erysipelothrix inopinata (Prokaryotes > Bacteria > other Bacillota > Erysipelothrix)
Projected from a reference pathway through KEGG orthologs, so not all of it need apply to this organism.

[Reactions]
  1,4-Dihydroxy-2-naphthoate + all-trans-Polyprenyl diphosphate => Demethylmenaquinol. all-trans-Polyprenyl diphosphate + 1,4-Dihydroxy-2-naphthoate <=> Demethylmenaquinol + Diphosphate + CO2 (R10757, EC 2.5.1.74). Catalysed by 1,4-dihydroxy-2-naphthoate polyprenyltransferase: H9L01_01430.
  Phylloquinone => Phylloquinol. Phylloquinone + NADH + H+ <=> Phylloquinol + NAD+ (R03816, EC 1.6.5.2). Catalysed by NAD(P)H dehydrogenase (quinone): H9L01_01965.
  Menaquinone => Menaquinol. Menaquinone + H+ + NADH <=> Menaquinol + NAD+ (R02964, EC 1.6.5.2). Catalysed by NAD(P)H dehydrogenase (quinone): H9L01_01965.

The pathway described above: Ubiquinone and other terpenoid-quinone biosynthesis - Erysipelothrix inopinata
KEGG pathway eio00130
Class: Metabolism > Metabolism of cofactors and vitamins
